GMP biosynthesis in Chryseobacterium geocarposphaerae

Class: Purine metabolism. Proteins placed by automatic annotation (unreviewed entries).

Sub-pathway: GMP from XMP (L-Gln route)
Step 1 of 1: GMP synthase (glutamine-hydrolyzing) (EC 6.3.5.2). Genes: guaA (CLV73_0257, A0A2M9C654)
  XMP + L-glutamine + ATP + H2O = GMP + L-glutamate + AMP + diphosphate + 2 H(+) [RHEA:11680]
